Pathway: Mismatch repair - Pantoea anthophila
KEGG pathway pano03430
Organism: Pantoea anthophila (Prokaryotes > Bacteria > Enterobacteria > Pantoea)
Projected from a reference pathway through KEGG orthologs, so not all of it need apply to this organism.
Only part of this genome's gene assignments is listed here.
Class: Genetic Information Processing > Replication and repair

[Genes]
  sbcB (OJ965_09250): exodeoxyribonuclease I [K01141; EC 3.1.11.1]
  ligB (OJ965_03050): NAD-dependent DNA ligase LigB [K01972; EC 6.5.1.2]
  ligA (OJ965_07765): NAD-dependent DNA ligase LigA [K01972; EC 6.5.1.2]
  dnaE (OJ965_17250): DNA polymerase III subunit alpha [K02337; EC 2.7.7.7]
  dnaN (OJ965_02550): DNA polymerase III subunit beta [K02338; EC 2.7.7.7]
  OJ965_18565: DNA polymerase III subunit chi [K02339; EC 2.7.7.7]
  holA (OJ965_15870): DNA polymerase III subunit delta [K02340; EC 2.7.7.7]
  holB (OJ965_13865): DNA polymerase III subunit delta' [K02341; EC 2.7.7.7]
  dnaQ (OJ965_17110): DNA polymerase III subunit epsilon [K02342; EC 2.7.7.7]
  dnaX (OJ965_16260): DNA polymerase III subunit gamma/tau [K02343; EC 2.7.7.7]
  OJ965_18135: DNA polymerase III subunit psi [K02344; EC 2.7.7.7]
  OJ965_10435: DNA polymerase III subunit theta [K02345; EC 2.7.7.7]
  OJ965_11215: DNA polymerase III subunit theta [K02345; EC 2.7.7.7]
  ssb1 (OJ965_19485): single-strand DNA-binding protein [K03111]
  mutS (OJ965_06670): DNA mismatch repair protein MutS [K03555]
  mutL (OJ965_05125): DNA mismatch repair protein MutL [K03572]
  mutH (OJ965_06340): DNA mismatch repair protein MutH [K03573]
  xseA (OJ965_07430): exodeoxyribonuclease VII large subunit [K03601; EC 3.1.11.6]
  xseB (OJ965_16515): exodeoxyribonuclease VII small subunit [K03602; EC 3.1.11.6]
  OJ965_13140: ATP-dependent helicase [K03657; EC 5.6.2.4]
  uvrD (OJ965_20070): DNA helicase II [K03657; EC 5.6.2.4]
  dam (OJ965_04435): adenine-specific DNA-methyltransferase [K06223; EC 2.1.1.72]
  recJ (OJ965_06285): single-stranded-DNA-specific exonuclease [K07462; EC 3.1.-.-]
  exoX (OJ965_10430): exodeoxyribonuclease X [K10857; EC 3.1.11.-]
